# Vesicle trafficking > retrograde trafficking > Retromer-mediated protein recycling > SNX regulatory complex > component SNX1

Organism: Chenopodium quinoa
Source: MapMan bin assignment (MapMan store resource 546)

Genes assigned to this bin (2):
- aur62036997-ra
- aur62006221-ra

Identifier: 22.2.4.2.1
Parent bin: Vesicle trafficking > retrograde trafficking > Retromer-mediated protein recycling > SNX regulatory complex
